EMBL GEMs Paenibacillus massiliensis 2301065 DSM 16942: Transport
Organism: Paenibacillus massiliensis 2301065 DSM 16942
97 reactions and 141 genes.
The model file names no subsystems; reactions are grouped by the subsystem or pathway that their identifiers have in BiGG, VMH, KEGG or MetaCyc, so a group may be only a fragment of its pathway.

1. 2  hydroxymethyl phenol transport inout via proton symport
   H+ [extracellular space] + 2 Hydroxymethyl phenol [extracellular space] <-> H+ [cytosol] + 2 Hydroxymethyl phenol [cytosol]

2. 2 Phosphoglycolate transport inout via proton symport
   H+ [extracellular space] + 2-Phosphoglycolate [extracellular space] <-> 2-Phosphoglycolate [cytosol] + H+ [cytosol]

3. 3  AMP transport inout via proton symport
   3'-AMP [extracellular space] + H+ [extracellular space] <-> H+ [cytosol] + 3'-AMP [cytosol]

4. 3  CMP transport in via proton symport
   3'-cmp [extracellular space] + H+ [extracellular space] <-> H+ [cytosol] + 3'-cmp [cytosol]

5. Guanosine 3  phsophate transport inout via proton symport
   3'-GMP [extracellular space] + H+ [extracellular space] <-> H+ [cytosol] + 3'-GMP [cytosol]

6. 3  UMP transport in via proton symport
   3'-UMP [extracellular space] + H+ [extracellular space] <-> H+ [cytosol] + 3'-UMP [cytosol]

7. L arabinitol transport via passive diffusion
   L Arabinitol [extracellular space] <-> L Arabinitol [cytosol]

8. Agmatine/putrescine antiporter (periplasm)
   Putrescine [cytosol] + Agmatine [periplasm] <-> Agmatine [cytosol] + Putrescine [periplasm]
   Genes: WP_018884547.1

9. L-arabinose transport via ABC system, EC 3.6.3.17
   ATP [cytosol] + H2O [cytosol] + L-Arabinose [extracellular space] -> ADP [cytosol] + L-Arabinose [cytosol] + H+ [cytosol] + Phosphate [cytosol]
   Genes: WP_018883644.1 or (WP_018886626.1 and WP_018886627.1 and WP_018886628.1)

10. Arbutin transport via PEPPyr PTS
   Phosphoenolpyruvate [cytosol] + Arbutin [extracellular space] -> Arbutin 6-phosphate [cytosol] + Pyruvate [cytosol]
   Genes: WP_018884701.1 and WP_018887367.1 and WP_025681322.1

11. Calcium efflux  via ABC system, EC 3.6.3, 3.6.3.8
   ATP [cytosol] + Calcium [cytosol] + H2O [cytosol] -> ADP [cytosol] + H+ [cytosol] + Phosphate [cytosol] + Calcium [extracellular space]
   Genes: WP_018887542.1

12. Calcium transport inout via proton antiporter
   Calcium [cytosol] + H+ [extracellular space] <-> H+ [cytosol] + Calcium [extracellular space]
   Genes: WP_018887528.1

13. Cadmium transport out via ABC system, EC 3.6.3.46
   ATP [cytosol] + Cadmium [cytosol] + H2O [cytosol] -> ADP [cytosol] + H+ [cytosol] + Phosphate [cytosol] + Cadmium [extracellular space]
   Genes: WP_018887266.1 or WP_018887268.1

14. Cadminum transport out via antiport
   Cadmium [cytosol] + H+ [extracellular space] + Potassium [extracellular space] -> H+ [cytosol] + Potassium [cytosol] + Cadmium [extracellular space]
   Genes: WP_018886348.1

15. Cellobiose transport via PEP:Pyr PTS
   Phosphoenolpyruvate [cytosol] + Cellobiose [extracellular space] -> Pyruvate [periplasm] + 6pgg c [cytosol]
   Genes: WP_026281345.1 or (WP_018886790.1 and WP_026281344.1)

16. Choline sulfate transport in via ABC system
   ATP [cytosol] + H2O [cytosol] + Choline sulfate [extracellular space] -> ADP [cytosol] + H+ [cytosol] + Phosphate [cytosol] + Choline sulfate [cytosol]

17. Chromate transport out via proton antiport
   H+ [extracellular space] + Chromate [cytosol] -> H+ [cytosol] + Chromate [extracellular space]
   Genes: WP_018887631.1 or WP_018887632.1

18. Copper export via ATPase, EC 3.6.3.4
   ATP [cytosol] + Cu2+ [cytosol] + H2O [cytosol] -> ADP [cytosol] + H+ [cytosol] + Phosphate [cytosol] + Cu2+ [extracellular space]
   Genes: WP_018887184.1 or WP_018888278.1

19. D-alanine transport via proton symport
   D-Alanine [extracellular space] + H+ [extracellular space] <-> D-Alanine [cytosol] + H+ [cytosol]
   Genes: WP_018885298.1

20. Dodecanoate transport via proton symport
   Dodecanoate (n-C12:0) [periplasm] + H+ [periplasm] -> Dodecanoate (n-C12:0) [cytosol] + H+ [cytosol]

21. Dipeptide transport via ABC system  cgly
   ATP [cytosol] + H2O [cytosol] + Cys-Gly [extracellular space] -> ADP [cytosol] + Cys-Gly [cytosol] + H+ [cytosol] + Phosphate [cytosol]
   Genes: WP_018888169.1 and WP_018888170.1 and WP_018888171.1 and WP_026281112.1

22. D-serine transport via proton symport
   H+ [extracellular space] + D-Serine [extracellular space] <-> H+ [cytosol] + D-Serine [cytosol]
   Genes: WP_018885298.1

23. Iron (II) transport via ABC system
   ATP [cytosol] + H2O [cytosol] + Fe2+ [extracellular space] -> ADP [cytosol] + Fe2+ [cytosol] + H+ [cytosol] + Phosphate [cytosol]
   Genes: WP_018884127.1 or WP_018885401.1 or WP_018887279.1 or (WP_018886735.1 and WP_018887280.1)

24. Iron  III  dicitrate transport via ABC system
   ATP [cytosol] + H2O [cytosol] + 2 Citrate [extracellular space] + Fe3+ [extracellular space] -> ADP [cytosol] + 2 Citrate [cytosol] + Fe3+ [cytosol] + H+ [cytosol] + Phosphate [cytosol]
   Genes: WP_018885261.1 and WP_018885484.1 and WP_018885485.1

25. Formate transport in via proton symport
   Formate [extracellular space] + H+ [extracellular space] -> Formate [cytosol] + H+ [cytosol]
   Genes: WP_018884777.1

26. D-fructose transport via PEP:Pyr PTS
   Phosphoenolpyruvate [cytosol] + D-Fructose [extracellular space] -> D-Fructose 1-phosphate [cytosol] + Pyruvate [cytosol]
   Genes: WP_018885974.1 or (WP_018885331.1 and WP_026281152.1) or (WP_018885333.1 and WP_018885974.1) or (WP_018884701.1 and WP_018885974.1 and WP_025681322.1)

27. D-galactose transport via ABC system, EC 3.6.3.17
   ATP [cytosol] + H2O [cytosol] + D-Galactose [extracellular space] -> ADP [cytosol] + D-Galactose [cytosol] + H+ [cytosol] + Phosphate [cytosol]
   Genes: WP_018884739.1

28. D galactose transport in via proton symport
   D-Galactose [extracellular space] + H+ [extracellular space] -> D-Galactose [cytosol] + H+ [cytosol]
   Genes: WP_018883574.1

29. D-glucosamine transport via PEP:Pyr PTS
   Phosphoenolpyruvate [cytosol] + D-Glucosamine [extracellular space] -> D-Glucosamine 6-phosphate [cytosol] + Pyruvate [cytosol]
   Genes: WP_018884701.1 and WP_018887511.1 and WP_025681322.1

30. D gluconate transport via proton symport
   H+ [extracellular space] + D Gluconate [extracellular space] -> H+ [cytosol] + D Gluconate [cytosol]

31. D-glucose transport via PEP:Pyr PTS
   Phosphoenolpyruvate [cytosol] + D-Glucose [extracellular space] -> D-Glucose 6-phosphate [cytosol] + Pyruvate [cytosol]
   Genes: (WP_018883223.1 and WP_018887511.1) or (WP_018883223.1 and WP_018886965.1 and WP_018887511.1) or (WP_018884701.1 and WP_018887511.1 and WP_025681322.1)

32. D-glucuronate transport via proton symport, reversible
   D-Glucuronate [extracellular space] + H+ [extracellular space] <-> D-Glucuronate [cytosol] + H+ [cytosol]
   Genes: WP_018885162.1

33. L-glutamine transport via ABC system, EC 3.6.3.21
   ATP [cytosol] + H2O [cytosol] + L-Glutamine [extracellular space] -> ADP [cytosol] + L-Glutamine [cytosol] + H+ [cytosol] + Phosphate [cytosol]
   Genes: (WP_018883044.1 and WP_018883045.1 and WP_018886050.1) or (WP_018885002.1 and WP_018885003.1 and WP_018885004.1) or (WP_018888266.1 and WP_018888267.1 and WP_018888268.1 and WP_018888269.1)

34. L-glutamate transport via ABC system, EC 3.6.3.21
   ATP [cytosol] + H2O [cytosol] + L-Glutamate [extracellular space] -> ADP [cytosol] + L-Glutamate [cytosol] + H+ [cytosol] + Phosphate [cytosol]
   Genes: WP_018883043.1 and WP_018884327.1

35. Glucan transport via ATP transporter
   ATP [cytosol] + H2O [cytosol] + Beta-1,3/1,4-glucan (Barley, n=6, Glc beta1->3,4 Glc) [extracellular space] -> ADP [cytosol] + H+ [cytosol] + Phosphate [cytosol] + Beta-1,3/1,4-glucan (Barley, n=6, Glc beta1->3,4 Glc) [cytosol]

36. Glucan transport via ATP transporter
   ATP [cytosol] + H2O [cytosol] + Beta-1,3/1,4-glucan (Barley, n=4, Glc beta1->3,4 Glc) [extracellular space] -> ADP [cytosol] + H+ [cytosol] + Phosphate [cytosol] + Beta-1,3/1,4-glucan (Barley, n=4, Glc beta1->3,4 Glc) [cytosol]

37. Na+/glutamate symport
   L-Glutamate [extracellular space] + Sodium [extracellular space] -> L-Glutamate [cytosol] + Sodium [cytosol]
   Genes: WP_018886547.1

38. Glycine betaine transport via proton symport, reversible
   Glycine betaine [extracellular space] + H+ [extracellular space] <-> Glycine betaine [cytosol] + H+ [cytosol]

39. Sn-Glycerol 3-phosphate transport via ABC system, EC 3.6.3.20
   ATP [cytosol] + H2O [cytosol] + Glycerol 3-phosphate [extracellular space] -> ADP [cytosol] + Glycerol 3-phosphate [cytosol] + H+ [cytosol] + Phosphate [cytosol]
   Genes: WP_018886647.1 and WP_018886648.1 and WP_018886649.1

40. Hexadecanoate transport via proton symport
   H+ [periplasm] + Hexadecanoate (n-C16:0) [periplasm] -> H+ [cytosol] + Hexadecanoate (n-C16:0) [cytosol]
   Genes: WP_018884297.1

41. L histidine reversible transport via proton symport
   H+ [extracellular space] + L-Histidine [extracellular space] <-> H+ [cytosol] + L-Histidine [cytosol]
   Genes: WP_018884547.1 or WP_018885036.1 or WP_018885210.1

42. Ydroxyphenylacetate transport in via proton symporter
   H+ [extracellular space] + 4-Hydroxyphenylacetate [extracellular space] <-> H+ [cytosol] + 4-Hydroxyphenylacetate [cytosol]
   Genes: WP_018887925.1

43. Hydroquinone transport inout via proton symport
   H+ [extracellular space] + Hydroquinone [extracellular space] <-> H+ [cytosol] + Hydroquinone [cytosol]

44. Potassium ABC transporter, EC 3.6.3.12
   ATP [cytosol] + H2O [cytosol] + Potassium [extracellular space] -> ADP [cytosol] + H+ [cytosol] + Potassium [cytosol] + Phosphate [cytosol]
   Genes: WP_018887063.1 and WP_018887064.1 and WP_018887065.1

45. Lactose transport via PEP:Pyr PTS
   Phosphoenolpyruvate [cytosol] + Lactose [extracellular space] -> Pyruvate [cytosol] + Lactose-6-phosphate [cytosol]

46. Lactose transport via ABC system (import)
   ATP [cytosol] + H2O [cytosol] + Lactose [extracellular space] -> ADP [cytosol] + H+ [cytosol] + Lactose [cytosol] + Phosphate [cytosol]
   Genes: WP_018888286.1 and WP_018888287.1 and WP_025680272.1

47. L LACt3
   L-Lactate [cytosol] + H+ [extracellular space] -> H+ [cytosol] + L-Lactate [extracellular space]
   Genes: WP_018885478.1

48. Laminoribiose transport via ABC-transporter
   ATP [cytosol] + H2O [cytosol] + Laminaribiose [extracellular space] -> ADP [cytosol] + H+ [cytosol] + Phosphate [cytosol] + Laminaribiose [cytosol]

49. L lysine transport out via proton antiport reversible
   L-Lysine [cytosol] + H+ [extracellular space] -> H+ [cytosol] + L-Lysine [extracellular space]
   Genes: WP_018885695.1 or WP_018887904.1

50. Namalate symporter
   L-Malate [extracellular space] + Sodium [extracellular space] -> L-Malate [cytosol] + Sodium [cytosol]
   Genes: WP_018885771.1

51. Maltose transport via ABC system, EC 3.6.3.19
   ATP [cytosol] + H2O [cytosol] + Maltose [extracellular space] -> ADP [cytosol] + H+ [cytosol] + Maltose [cytosol] + Phosphate [cytosol]
   Genes: (WP_018882966.1 and WP_018883323.1 and WP_018884138.1) or (WP_018885173.1 and WP_018885174.1 and WP_018885175.1)

52. MALTHPabc
   ATP [cytosol] + H2O [cytosol] + Maltoheptaose [extracellular space] -> ADP [cytosol] + H+ [cytosol] + Maltoheptaose [cytosol] + Phosphate [cytosol]

53. D-mannose transport via PEP:Pyr PTS
   Phosphoenolpyruvate [cytosol] + D-Mannose [extracellular space] -> D-Mannose 6-phosphate [cytosol] + Pyruvate [cytosol]
   Genes: WP_018885331.1 or (WP_018884701.1 and WP_018885331.1 and WP_025681322.1)

54. Mannotetraose transport via ABC transporter
   ATP [cytosol] + H2O [cytosol] + Mannotetraose [extracellular space] -> ADP [cytosol] + H+ [cytosol] + Phosphate [cytosol] + Mannotetraose [cytosol]

55. L-methionine transport via ABC system
   ATP [cytosol] + H2O [cytosol] + L-Methionine [extracellular space] -> ADP [cytosol] + H+ [cytosol] + L-Methionine [cytosol] + Phosphate [cytosol]
   Genes: WP_018885607.1 and WP_018885609.1 and WP_025680200.1

56. Magnesium transport in/out via permease (no H+)
   Magnesium [extracellular space] -> Magnesium [cytosol]
   Genes: WP_018883423.1 or WP_018885363.1 or WP_018887321.1 or WP_018887833.1

57. Manganese transport via ABC system, EC 3.6.3.35
   ATP [cytosol] + H2O [cytosol] + Mn2+ [extracellular space] -> ADP [cytosol] + H+ [cytosol] + Mn2+ [cytosol] + Phosphate [cytosol]
   Genes: (WP_018886409.1 and WP_018886410.1) or (WP_018885691.1 and WP_018885692.1 and WP_018885693.1 and WP_018885694.1)

58. Mannitol transport via PEP:Pyr PTS
   Phosphoenolpyruvate [cytosol] + D-Mannitol [extracellular space] -> D-Mannitol 1-phosphate [cytosol] + Pyruvate [cytosol]
   Genes: WP_018884696.1 and WP_018884701.1 and WP_025681322.1

59. Manganese transport in via proton symport
   H+ [extracellular space] + Mn2+ [extracellular space] -> H+ [cytosol] + Mn2+ [cytosol]
   Genes: WP_018886619.1

60. Molybdate transport via ABC system, EC 3.6.3.29
   ATP [cytosol] + H2O [cytosol] + Molybdate [extracellular space] -> ADP [cytosol] + H+ [cytosol] + Molybdate [cytosol] + Phosphate [cytosol]
   Genes: WP_018883215.1 and WP_018883216.1 and WP_018883217.1

61. Ammonia ireversible transport (periplasm)
   H+ [periplasm] + Ammonium [periplasm] -> H+ [cytosol] + Ammonium [cytosol]
   Genes: WP_018885905.1

62. Nickel transport via ABC system, EC 3.6.3.24
   ATP [cytosol] + H2O [cytosol] + Nickel [extracellular space] -> ADP [cytosol] + H+ [cytosol] + Nickel [cytosol] + Phosphate [cytosol]
   Genes: WP_018885167.1 and WP_018885169.1 and WP_018885170.1 and WP_018885929.1 and WP_018886997.1

63. Nitrate transport in via proton symport
   H+ [extracellular space] + Nitrate [extracellular space] -> H+ [cytosol] + Nitrate [cytosol]
   Genes: WP_018884617.1

64. O-antigen unit (O5) translocase
   H+ [periplasm] + Undecaprenyl diphosphate galactose-rhamnose-mannose-abequose-acetyl [cytosol] -> H+ [cytosol] + Undecaprenyl diphosphate galactose-rhamnose-mannose-abequose-acetyl [periplasm]

65. O-antigen unit (O5) translocase
   Undecaprenyl diphosphate galactose-rhamnose-mannose-abequose-acetyl [periplasm] -> Undecaprenyl diphosphate galactose-rhamnose-mannose-abequose-acetyl [extracellular space]

66. Octadecanoate transport via proton symport
   H+ [periplasm] + Octadecanoate (n-C18:0) [periplasm] -> H+ [cytosol] + Octadecanoate (n-C18:0) [cytosol]

67. Octadecenoate transport via proton symport
   H+ [periplasm] + Octadecenoate (n-C18:1) [periplasm] -> H+ [cytosol] + Octadecenoate (n-C18:1) [cytosol]

68. Pdima translocase
   Phthiocerol dimycocerosate A (Mtb) [cytosol] -> Phthiocerol dimycocerosate A (Mtb) [extracellular space]

69. L phenylalanine reversible transport via proton symport
   H+ [extracellular space] + L-Phenylalanine [extracellular space] <-> H+ [cytosol] + L-Phenylalanine [cytosol]
   Genes: WP_018884547.1

70. Phosphate transport via ABC system, EC 3.6.3.27
   ATP [cytosol] + H2O [cytosol] + Phosphate [extracellular space] -> ADP [cytosol] + H+ [cytosol] + 2 Phosphate [cytosol]
   Genes: WP_018886033.1 or (WP_018886033.1 and WP_018886051.1 and WP_018886054.1 and WP_025681348.1 and WP_025681349.1)

71. Phosphate transport in/out via three Na+ symporter
   3 Sodium [extracellular space] + Phosphate [extracellular space] -> 3 Sodium [cytosol] + Phosphate [cytosol]
   Genes: WP_051091173.1

72. Salicin transport via PEP:Pyr PTS
   Phosphoenolpyruvate [cytosol] + Salicin [extracellular space] -> Pyruvate [cytosol] + Salicin 6-phosphate [cytosol]
   Genes: WP_018884701.1 and WP_018887367.1 and WP_025681322.1

73. L serine reversible transport via proton symport
   H+ [extracellular space] + L-Serine [extracellular space] <-> H+ [cytosol] + L-Serine [cytosol]
   Genes: WP_018885298.1

74. Sulfate transport in via proton symport
   H+ [extracellular space] + Sulfate [extracellular space] -> H+ [cytosol] + Sulfate [cytosol]
   Genes: WP_018886524.1

75. Spermidine transport via ABC system, EC 3.6.3.31
   ATP [cytosol] + H2O [cytosol] + Spermidine [extracellular space] -> ADP [cytosol] + H+ [cytosol] + Phosphate [cytosol] + Spermidine [cytosol]
   Genes: WP_018884807.1 and WP_018884808.1 and WP_018884809.1 and WP_018884810.1

76. Sulfur diffusion
   Sulfur [extracellular space] <-> Sulfur [cytosol]
   Genes: none (spontaneous)

77. Sucrose transport via PEP:Pyr PTS
   Phosphoenolpyruvate [cytosol] + Sucrose [extracellular space] -> Pyruvate [cytosol] + Sucrose 6-phosphate [cytosol]
   Genes: WP_018882981.1 and WP_018884701.1 and WP_025681322.1

78. Taurine transport via ABC system, EC 3.6.3.36
   ATP [cytosol] + H2O [cytosol] + Taurine [extracellular space] -> ADP [cytosol] + H+ [cytosol] + Phosphate [cytosol] + Taurine [cytosol]
   Genes: WP_018885703.1 and WP_018885704.1 and WP_026281182.1

79. L threonine reversible transport via proton symport
   H+ [extracellular space] + L-Threonine [extracellular space] <-> H+ [cytosol] + L-Threonine [cytosol]
   Genes: WP_018886541.1

80. Trehalose transport via PEP:Pyr PTS, EC 2.7.1.69
   Phosphoenolpyruvate [cytosol] + Trehalose [extracellular space] -> Pyruvate [cytosol] + Alpha,alpha'-Trehalose 6-phosphate [cytosol]
   Genes: WP_018884701.1 and WP_018887451.1 and WP_025681322.1

81. L tryptophan reversible transport via proton symport
   H+ [extracellular space] + L-Tryptophan [extracellular space] <-> H+ [cytosol] + L-Tryptophan [cytosol]
   Genes: WP_018884547.1

82. L tyrosine reversible transport via proton symport
   H+ [extracellular space] + L-Tyrosine [extracellular space] <-> H+ [cytosol] + L-Tyrosine [cytosol]
   Genes: WP_018884547.1

83. Uracil transport in via proton symport
   H+ [extracellular space] + Uracil [extracellular space] -> H+ [cytosol] + Uracil [cytosol]
   Genes: WP_018883297.1 or WP_018887749.1

84. Urate permease
   H+ [extracellular space] + Urate [extracellular space] <-> H+ [cytosol] + Urate [cytosol]
   Genes: WP_026281010.1

85. Xanthine transport in via proton symport
   H+ [extracellular space] + Xanthine [extracellular space] -> H+ [cytosol] + Xanthine [cytosol]
   Genes: WP_026281010.1

86. Xylotriose ABC transport
   ATP [cytosol] + H2O [cytosol] + Xylotriose [extracellular space] -> ADP [cytosol] + H+ [cytosol] + Phosphate [cytosol] + Xylotriose [cytosol]

87. Oligo-xylan ABC transport
   ATP [cytosol] + H2O [cytosol] + Xylan (4 backbone units, 1 glcur side chain) [extracellular space] -> ADP [cytosol] + H+ [cytosol] + Phosphate [cytosol] + Xylan (4 backbone units, 1 glcur side chain) [cytosol]

88. Xylobiose ABC transport
   ATP [cytosol] + H2O [cytosol] + Xylobiose [extracellular space] -> ADP [cytosol] + H+ [cytosol] + Phosphate [cytosol] + Xylobiose [cytosol]

89. Cobalt transport via ABC system
   ATP [cytosol] + H2O [cytosol] + Co2+ [extracellular space] -> ADP [cytosol] + Co2+ [cytosol] + H+ [cytosol] + Phosphate [cytosol]
   Genes: (WP_018887409.1 and WP_018887410.1) or (WP_018882933.1 and WP_018886505.1 and WP_018886506.1)

90. Cobalt (Co+2) transport via diffusion (extracellular to cytoplasm)
   Co2+ [cytosol] <-> Co2+ [extracellular space]
   Genes: WP_018887833.1

91. Nitrite transport in via proton symport, reversible
   H+ [extracellular space] + Nitrite [extracellular space] <-> H+ [cytosol] + Nitrite [cytosol]
   Genes: WP_018885222.1 or WP_018886422.1

92. Nitrite transport out via proton antiport
   Nitrite [cytosol] + H+ [extracellular space] -> H+ [cytosol] + Nitrite [extracellular space]
   Genes: WP_018885222.1 or WP_018886428.1

93. Nitrate transport in via nitrite antiport
   Nitrite [cytosol] + Nitrate [extracellular space] -> Nitrate [cytosol] + Nitrite [extracellular space]
   Genes: WP_018885946.1

94. D-ribose transport via ABC system, EC 3.6.3.17
   ATP [cytosol] + H2O [cytosol] + D-Ribose [extracellular space] -> ADP [cytosol] + H+ [cytosol] + Phosphate [cytosol] + D-Ribose [cytosol]
   Genes: WP_018882927.1 and WP_018882928.1 and WP_018882929.1 and WP_018882930.1

95. D ribose transport out via ABC system
   ATP [cytosol] + H2O [cytosol] + D-Ribose [cytosol] -> ADP [cytosol] + H+ [cytosol] + Phosphate [cytosol] + D-Ribose [extracellular space]
   Genes: WP_018882927.1 and WP_018882928.1 and WP_018882929.1 and WP_018882930.1

96. Zinc transport out via antiport
   Zinc [cytosol] + H+ [extracellular space] + Potassium [extracellular space] -> H+ [cytosol] + Potassium [cytosol] + Zinc [extracellular space]
   Genes: WP_018886348.1

97. Zinc transport via ABC system, EC 3.6.3.5
   ATP [cytosol] + H2O [cytosol] + Zinc [extracellular space] -> ADP [cytosol] + H+ [cytosol] + Phosphate [cytosol] + Zinc [cytosol]
   Genes: (WP_018886409.1 and WP_018886410.1) or (WP_018883157.1 and WP_018883158.1 and WP_018886411.1)

Genes: WP_018884547.1, WP_018883644.1, WP_018886626.1, WP_018886627.1, WP_018886628.1, WP_018884701.1, WP_018887367.1, WP_025681322.1, WP_018887542.1, WP_018887528.1, WP_018887266.1, WP_018887268.1, WP_018886348.1, WP_026281345.1, WP_018886790.1, WP_026281344.1, WP_018887409.1, WP_018887410.1, WP_018882933.1, WP_018886505.1, WP_018886506.1, WP_018887833.1, WP_018887631.1, WP_018887632.1, WP_018887184.1, WP_018888278.1, WP_018885298.1, WP_018888169.1, WP_018888170.1, WP_018888171.1, WP_026281112.1, WP_018884127.1, WP_018885401.1, WP_018887279.1, WP_018886735.1, WP_018887280.1, WP_018885261.1, WP_018885484.1, WP_018885485.1, WP_018884777.1, WP_018885974.1, WP_018885331.1, WP_026281152.1, WP_018885333.1, WP_018884739.1, WP_018883574.1, WP_018887511.1, WP_018883223.1, WP_018886965.1, WP_018885162.1, WP_018883044.1, WP_018883045.1, WP_018886050.1, WP_018885002.1, WP_018885003.1, WP_018885004.1, WP_018888266.1, WP_018888267.1, WP_018888268.1, WP_018888269.1, WP_018883043.1, WP_018884327.1, WP_018886547.1, WP_018886647.1, WP_018886648.1, WP_018886649.1, WP_018884297.1, WP_018885036.1, WP_018885210.1, WP_018887925.1, WP_018887063.1, WP_018887064.1, WP_018887065.1, WP_018888286.1, WP_018888287.1, WP_025680272.1, WP_018885478.1, WP_018885695.1, WP_018887904.1, WP_018885771.1, WP_018882966.1, WP_018883323.1, WP_018884138.1, WP_018885173.1, WP_018885174.1, WP_018885175.1, WP_018885607.1, WP_018885609.1, WP_025680200.1, WP_018883423.1, WP_018885363.1, WP_018887321.1, WP_018886409.1, WP_018886410.1, WP_018885691.1, WP_018885692.1, WP_018885693.1, WP_018885694.1, WP_018884696.1, WP_018886619.1, WP_018883215.1, WP_018883216.1, WP_018883217.1, WP_018885905.1, WP_018885167.1, WP_018885169.1, WP_018885170.1, WP_018885929.1, WP_018886997.1, WP_018885222.1, WP_018886422.1, WP_018886428.1, WP_018884617.1, WP_018885946.1, WP_018886033.1, WP_018886051.1, WP_018886054.1, WP_025681348.1, WP_025681349.1, WP_051091173.1, WP_018882927.1, WP_018882928.1, WP_018882929.1, WP_018882930.1, WP_018886524.1, WP_018884807.1, WP_018884808.1, WP_018884809.1, WP_018884810.1, WP_018882981.1, WP_018885703.1, WP_018885704.1, WP_026281182.1, WP_018886541.1, WP_018887451.1, WP_018883297.1, WP_018887749.1, WP_026281010.1, WP_018883157.1, WP_018883158.1, WP_018886411.1